Valine, leucine and isoleucine biosynthesis - Gluconobacter frateurii
KEGG pathway gfa00290
Organism: Gluconobacter frateurii (Prokaryotes > Bacteria > Alphaproteobacteria > Gluconobacter)
The steps and any description are KEGG's general ones. This genome's genes are matched to them by orthology.
Class: Metabolism > Amino acid metabolism

Valine/isoleucine biosynthesis, pyruvate => valine / 2-oxobutanoate => isoleucine (module M00019, complete in this genome)
1. Pyruvate => (S)-2-Acetolactate. (S)-2-Acetolactate + CO2 <=> 2 Pyruvate (R00226, EC 2.2.1.6). Catalysed by acetolactate synthase I/II/III large subunit: ilvB (MKW11_05840); acetolactate synthase I/III small subunit: ilvN (MKW11_05845).
2. (S)-2-Acetolactate <=> 3-Hydroxy-3-methyl-2-oxobutanoic acid (R05071, EC 1.1.1.86). Catalysed by ketol-acid reductoisomerase: ilvC (MKW11_05850).
3. 3-Hydroxy-3-methyl-2-oxobutanoic acid <=> (R)-2,3-Dihydroxy-3-methylbutanoate. (R)-2,3-Dihydroxy-3-methylbutanoate + NADP+ <=> 3-Hydroxy-3-methyl-2-oxobutanoic acid + NADPH + H+ (R04440, EC 1.1.1.86). Catalysed by ketol-acid reductoisomerase: ilvC.
* Alternative to steps 2-3: (S)-2-Acetolactate => (R)-2,3-Dihydroxy-3-methylbutanoate. (R)-2,3-Dihydroxy-3-methylbutanoate + NADP+ <=> (S)-2-Acetolactate + NADPH + H+ (R04439, EC 1.1.1.86). Catalysed by ketol-acid reductoisomerase: ilvC.
4. (R)-2,3-Dihydroxy-3-methylbutanoate => 3-Methyl-2-oxobutanoic acid. (R)-2,3-Dihydroxy-3-methylbutanoate <=> 3-Methyl-2-oxobutanoic acid + H2O (R04441, EC 4.2.1.9). Catalysed by dihydroxy-acid dehydratase: ilvD (MKW11_15195).
5. 3-Methyl-2-oxobutanoic acid => L-Valine. L-Valine + 2-Oxoglutarate <=> 3-Methyl-2-oxobutanoic acid + L-Glutamate (R01214, EC 2.6.1.42). Catalysed by branched-chain amino acid aminotransferase: MKW11_02420.
6. New starting compound: 2-Oxobutanoate => (S)-2-Aceto-2-hydroxybutanoate. Pyruvate + 2-Oxobutanoate <=> (S)-2-Aceto-2-hydroxybutanoate + CO2 (R08648, EC 2.2.1.6). Catalysed by acetolactate synthase I/II/III large subunit: ilvB; acetolactate synthase I/III small subunit: ilvN.
7. (S)-2-Aceto-2-hydroxybutanoate <=> (R)-3-Hydroxy-3-methyl-2-oxopentanoate (R05069, EC 1.1.1.86). Catalysed by ketol-acid reductoisomerase: ilvC.
8. (R)-3-Hydroxy-3-methyl-2-oxopentanoate <=> (R)-2,3-Dihydroxy-3-methylpentanoate. (R)-2,3-Dihydroxy-3-methylpentanoate + NADP+ <=> (R)-3-Hydroxy-3-methyl-2-oxopentanoate + NADPH + H+ (R05068, EC 1.1.1.86). Catalysed by ketol-acid reductoisomerase: ilvC.
9. (R)-2,3-Dihydroxy-3-methylpentanoate => (S)-3-Methyl-2-oxopentanoic acid. (R)-2,3-Dihydroxy-3-methylpentanoate <=> (S)-3-Methyl-2-oxopentanoic acid + H2O (R05070, EC 4.2.1.9). Catalysed by dihydroxy-acid dehydratase: ilvD.
10. (S)-3-Methyl-2-oxopentanoic acid => L-Isoleucine. L-Isoleucine + 2-Oxoglutarate <=> (S)-3-Methyl-2-oxopentanoic acid + L-Glutamate (R02199, EC 2.6.1.42). Catalysed by branched-chain amino acid aminotransferase: MKW11_02420.

Leucine biosynthesis, 2-oxoisovalerate => 2-oxoisocaproate (module M00432, complete in this genome)
1. 3-Methyl-2-oxobutanoic acid + Acetyl-CoA => alpha-Isopropylmalate. alpha-Isopropylmalate + CoA <=> Acetyl-CoA + 3-Methyl-2-oxobutanoic acid + H2O (R01213, EC 2.3.3.13). Catalysed by 2-isopropylmalate synthase: MKW11_09415.
2. alpha-Isopropylmalate <=> (2R,3S)-3-Isopropylmalate. alpha-Isopropylmalate <=> 2-Isopropylmaleate + H2O (R03968, EC 4.2.1.33). Catalysed by 3-isopropylmalate/(R)-2-methylmalate dehydratase large subunit: leuC (MKW11_01030); 3-isopropylmalate/(R)-2-methylmalate dehydratase small subunit: leuD (MKW11_01025). Then: (2R,3S)-3-Isopropylmalate <=> 2-Isopropylmaleate + H2O (R04001, EC 4.2.1.33). Catalysed by 3-isopropylmalate/(R)-2-methylmalate dehydratase large subunit: leuC; 3-isopropylmalate/(R)-2-methylmalate dehydratase small subunit: leuD.
3. (2R,3S)-3-Isopropylmalate => 4-Methyl-2-oxopentanoate. (2R,3S)-3-Isopropylmalate + NAD+ <=> (2S)-2-Isopropyl-3-oxosuccinate + NADH + H+ (R04426, EC 1.1.1.85). Catalysed by 3-isopropylmalate dehydrogenase: leuB (MKW11_01020). Then: 4-Methyl-2-oxopentanoate + CO2 <=> (2S)-2-Isopropyl-3-oxosuccinate (R01652). Non-enzymatic.

Isoleucine biosynthesis, pyruvate => 2-oxobutanoate (module M00535, partly present)
1. Pyruvate => (R)-2-Methylmalate. Reaction R07399. No gene is listed for this step.
2. (R)-2-Methylmalate => 2-Methylmaleate. (R)-2-Methylmalate <=> 2-Methylmaleate + H2O (R03896, EC 4.2.1.35). Catalysed by 3-isopropylmalate/(R)-2-methylmalate dehydratase large subunit: leuC; 3-isopropylmalate/(R)-2-methylmalate dehydratase small subunit: leuD.
3. 2-Methylmaleate => D-erythro-3-Methylmalate. 2-Methylmaleate + H2O <=> D-erythro-3-Methylmalate (R03898, EC 4.2.1.35). Catalysed by 3-isopropylmalate/(R)-2-methylmalate dehydratase large subunit: leuC; 3-isopropylmalate/(R)-2-methylmalate dehydratase small subunit: leuD.
4. D-erythro-3-Methylmalate => 2-Oxobutanoate. 2-Oxobutanoate + CO2 + NADH + H+ <=> D-erythro-3-Methylmalate + NAD+ (R00994, EC 1.1.1.85). Catalysed by 3-isopropylmalate dehydrogenase: leuB.

Further reactions
* L-Threonine => 2-Oxobutanoate. L-Threonine <=> 2-Oxobutanoate + Ammonia (R00996, EC 4.3.1.19). Catalysed by threonine dehydratase: MKW11_01765.
* L-Leucine <=> 4-Methyl-2-oxopentanoate. L-Leucine + 2-Oxoglutarate <=> 4-Methyl-2-oxopentanoate + L-Glutamate (R01090, EC 2.6.1.42). Catalysed by branched-chain amino acid aminotransferase: MKW11_02420.

Modules complete in this genome
* Valine/isoleucine biosynthesis, pyruvate => valine / 2-oxobutanoate => isoleucine (M00019)
* Isoleucine biosynthesis, threonine => 2-oxobutanoate => isoleucine (M00570)
* Leucine biosynthesis, 2-oxoisovalerate => 2-oxoisocaproate (M00432)
